One subsystem of AGORA2 Bacteroides eggerthii DSM 20697, a genome-scale metabolic model of Bacteroides eggerthii DSM 20697, version 2.01: 21 reactions and 15 genes.

1. Alpha-Amylase, Extracellular (Strch1 -> Strch2), periplasmatic
   8 H2O + starch, structure 1 (1,6-{7[1,4-Glc], 4[1,4-Glc]}) => 8 D-glucose + starch, structure 2 (1,6-{2[1,4-Glc], [1,4-Glc]})  (periplasm)

2. Oligo-1, 6-Glucosidase (Strch2 ->Strch3), Extracellular, periplasmatic
   H2O + starch, structure 2 (1,6-{2[1,4-Glc], [1,4-Glc]}) => D-glucose + Maltose  (periplasm)

3. Alpha-Amylase, Extracellular (Glygn2 -> Glygn4), periplasmatic
   glycogen, structure 2 (glycogenin-1,6-{7[1,4-Glc], 4[1,4-Glc]}) + 8 H2O => 8 D-glucose + glycogen, structure 4 (glycogenin-1,6-{2[1,4-Glc], [1,4-Glc]})  (periplasm)

4. Oligo-1, 6-Glucosidase (Glygn4 -> Glygn5), Extracellular, periplasmatic
   glycogen, structure 4 (glycogenin-1,6-{2[1,4-Glc], [1,4-Glc]}) + H2O => D-glucose + glycogen, structure 5 (glycogenin-2[1,4-Glc])  (periplasm)

5. Glucoamylase, Extracellular (Glygn5 -> Malt), periplasmatic
   glycogen, structure 5 (glycogenin-2[1,4-Glc]) + H2O => Tyr-194 of apo-glycogenin protein (primer for glycogen synthesis) + Maltose  (periplasm)

6. Amylopectin hydrolysis, periplasmatic
   Amylopectin, 900 repeat units + 299 H2O => 300 maltotriose  (periplasm)

7. amylose hydrolysis by alpha-1,4-amylase, periplasmatic
   amylose (n=300 repeat units, alpha-1,4-glc) + 199 H2O => 100 D-glucose + 100 Maltose  (periplasm)

8. 1,4-beta-D-Glucan glucohydrolase, EC 3.2.1.21
   cellobiose + H2O => 2 D-glucose  (cytosol)
   Genes: (483216.6.peg.1906 and 483216.6.peg.1907) or 483216.6.peg.1910 or 483216.6.peg.2694 or (483216.6.peg.3395 and 483216.6.peg.3397)
   MetaNetX MNXR6106

9. beta-glucosidase (methyl-alpha-D-glucoside), EC 3.2.1.21
   H2O + alpha-Methyl-D-glucoside <=> D-glucose + methanol  (cytosol)
   Genes: (483216.6.peg.1906 and 483216.6.peg.1907) or 483216.6.peg.1910 or 483216.6.peg.2694 or (483216.6.peg.3395 and 483216.6.peg.3397)
   MetaNetX MNXR94312

10. beta-glucosidase, EC 3.2.1.21
   H2O + beta-Methylglucoside <=> D-glucose + methanol  (cytosol)
   Genes: (483216.6.peg.1906 and 483216.6.peg.1907) or 483216.6.peg.1910 or 483216.6.peg.2694 or (483216.6.peg.3395 and 483216.6.peg.3397)
   MetaNetX MNXR94313

11. Maltose phosphorylase, EC 2.4.1.8
   Maltose + phosphate <=> beta D-Glucose 1-phosphate + D-glucose  (cytosol)
   Genes: 483216.6.peg.2451 or 483216.6.peg.3340
   MetaNetX MNXR93724

12. alpha,alpha-Trehalose:orthophosphate beta-D-glucosyltransferase, EC 2.4.1.64
   phosphate + Trehalose <=> beta D-Glucose 1-phosphate + D-glucose  (cytosol)
   Genes: 483216.6.peg.2451 or 483216.6.peg.3340
   MetaNetX MNXR93767

13. Glycogen phosphorylase, EC 2.4.1.1
   Glycogen + H+ + phosphate <=> D-Glucose 1-phosphate + glycogen(n-1)  (cytosol)
   Genes: 483216.6.peg.2434

14. Glucose-1-phosphate cytidylyltransferase (EC 2.7.7.33)
   CTP + D-Glucose 1-phosphate + H+ <=> CDPglucose + Diphosphate  (cytosol)
   Genes: 483216.6.peg.1194 or 483216.6.peg.2071
   MetaNetX MNXR71287

15. Maltodextrin Glucosidase (Maltotriose), EC 3.2.1.20
   H2O + maltotriose => D-glucose + Maltose  (cytosol)
   MetaNetX MNXR101619

16. Amylomaltase (maltotriose), EC 2.4.1.25
   Maltose + maltotriose => D-glucose + Maltotetraose  (cytosol)
   Genes: 483216.6.peg.175
   MetaNetX MNXR94163

17. Amylomaltase (maltotetraose), EC 2.4.1.25
   Maltose + Maltotetraose => D-glucose + maltopentaose  (cytosol)
   Genes: 483216.6.peg.175
   MetaNetX MNXR94164

18. Amylomaltase (maltopentaose), EC 2.4.1.25
   Maltose + maltopentaose => D-glucose + Maltohexaose  (cytosol)
   Genes: 483216.6.peg.175
   MetaNetX MNXR94165

19. Amylomaltase (maltohexaose), EC 2.4.1.25
   Maltose + Maltohexaose => D-glucose + maltoheptaose  (cytosol)
   Genes: 483216.6.peg.175
   MetaNetX MNXR94166

20. Alpha-Glucosidase, EC 3.2.1.20
   H2O + Maltose => 2 D-glucose  (cytosol)
   Genes: 483216.6.peg.291 or 483216.6.peg.3334
   KEGG R00028; MetaNetX MNXR101350

21. maltose O-acetyltransferase, EC 2.3.1.79
   Acetyl-CoA + Maltose <=> Acetyl-maltose + CoA  (cytosol)
   Genes: 483216.6.peg.29
   MetaNetX MNXR3392

Genes: 483216.6.peg.175, 483216.6.peg.1906, 483216.6.peg.1907, 483216.6.peg.1910, 483216.6.peg.2694, 483216.6.peg.3395, 483216.6.peg.3397, 483216.6.peg.1194, 483216.6.peg.2071, 483216.6.peg.2434, 483216.6.peg.291, 483216.6.peg.3334, 483216.6.peg.29, 483216.6.peg.2451, 483216.6.peg.3340

Subsystem: Starch and sucrose metabolism